Organism: Rosistilla oblonga CA51, genome GCF_007751715.1 (Planctomycetota); 11 of 12 orthologous groups of one pathway present.

- MetL1, Aspartate kinase (COG0527; EC 2.7.2.4): CA51_RS15780 (WP_145122206.1, 596 aa)
- Asd, Aspartate-semialdehyde dehydrogenase (COG0136; EC 1.2.1.11): CA51_RS04045 (WP_145118022.1, 338 aa)
- DapA, 4-hydroxy-tetrahydrodipicolinate synthase (COG0329; EC 4.3.3.7): CA51_RS03955 (WP_145117990.1, 358 aa), CA51_RS08790 (WP_145119717.1, 319 aa), CA51_RS10290 (WP_145124103.1, 366 aa), CA51_RS13245 (WP_145121312.1, 304 aa), CA51_RS14585 (WP_145121788.1, 304 aa), CA51_RS14965 (WP_231745713.1, 315 aa), CA51_RS15205 (WP_145122004.1, 306 aa), CA51_RS19025 (WP_197451313.1, 314 aa), CA51_RS19180 (WP_145122815.1, 296 aa), CA51_RS21270 (WP_145123173.1, 311 aa), CA51_RS22635 (WP_231745841.1, 303 aa), CA51_RS24025 (WP_145123665.1, 329 aa)
- DapB, 4-hydroxy-tetrahydrodipicolinate reductase (COG0289; EC 1.17.1.8): CA51_RS04310 (WP_145118114.1, 270 aa)
- AbgB, N-acetyldiaminopimelate deacetylase (COG1473; EC 3.5.1.47): CA51_RS02825 (WP_197451544.1, 443 aa), CA51_RS20465 (WP_145123041.1, 412 aa), CA51_RS22310 (WP_145123356.1, 401 aa)
- DapF, Diaminopimelate epimerase (COG0253; EC 5.1.1.7): CA51_RS16195 (WP_145122282.1, 279 aa)
- LysA, Diaminopimelate decarboxylase (COG0019; EC 4.1.1.20): CA51_RS00025 (WP_145117119.1, 422 aa), CA51_RS09510 (WP_145119987.1, 498 aa)
- ARO8, 2-aminoadipate aminotransferase (COG1167; EC 2.6.1.39): CA51_RS03035 (WP_197451551.1, 427 aa), CA51_RS04915 (WP_197451603.1, 463 aa)
- LysX, LysW-2-aminoadipate ligase (COG0189; EC 6.3.2.43): CA51_RS12455 (WP_145121017.1, 417 aa), CA51_RS16075 (WP_145122262.1, 296 aa), CA51_RS19935 (WP_145122943.1, 293 aa), CA51_RS22405 (WP_145123374.1, 491 aa)
- Lys2b, 2-aminoadipate reductase (COG3320; EC 1.2.1.31): CA51_RS04895 (WP_197451602.1, 3099 aa)
- Saccharopine reductase, EC 1.5.1.10 (COG1748): CA51_RS11560 (WP_145120697.1, 373 aa)
Not found in this genome: DapD (COG2171)

Pathway or system: Lysine biosynthesis.
